One subsystem of EMBL GEMs Mycobacterium saskatchewanense DSM 44616, a genome-scale metabolic model of Mycobacterium saskatchewanense DSM 44616: 5 reactions and 3 genes.
The model file names no subsystems; reactions are grouped by the subsystem or pathway that their identifiers have in BiGG, VMH, KEGG or MetaCyc, so a group may be only a fragment of its pathway.

1. Acetyl CoA C acyltransferase  decanoyl CoA, EC 2.3.1.16
   Acetyl-CoA + Decanoyl CoA ⇌ 3-Oxododecanoyl-CoA + CoA  (cytosol)
   Genes: G6N56_RS11145 [WP_085257818_1]

2. Acetyl CoA C acyltransferase  dodecanoyl CoA
   Acetyl-CoA + Dodecanoyl CoA n C120CoA ⇌ 3-Oxotetradecanoyl-CoA + CoA  (cytosol)
   Genes: G6N56_RS11145 [WP_085257818_1]

3. Acyl CoA dehydrogenase  2 methylbutnoyl CoA, EC 1.3.99.2
   O2 + 2 2-Methylbutanoyl-CoA → 2 H2O + 2 Trans-2-Methylbut-2-enoyl-CoA  (cytosol)
   Genes: G6N56_RS08805 [WP_085254870_1]

4. Acyl CoA dehydrogenase  decanoyl CoA, EC 1.1.1, 1.3.99.3
   NAD+ + Decanoyl CoA ⇌ Trans-Dec-2-enoyl-CoA + H+ + NADH  (cytosol)
   Genes: G6N56_RS23740 [WP_085255954_1]

5. Acyl CoA dehydrogenase  dodecanoyl CoA
   NAD+ + Dodecanoyl CoA n C120CoA ⇌ H+ + NADH + Trans Dodec 2 enoyl CoA  (cytosol)
   Genes: G6N56_RS23740 [WP_085255954_1]

Subsystem: Lipids